One subsystem of Gut microbiome atlas model msp_0210, a genome-scale metabolic model of unclassified Ruminococcus (metagenomic species pangenome msp_0210): 4 reactions.
The model file names no subsystems; reactions are grouped by the subsystem or pathway that their identifiers have in BiGG, VMH, KEGG or MetaCyc, so a group may be only a fragment of its pathway.

1. L-Glutamate racemase, EC 5.1.1.3
   L-Glutamate ⇌ D-Glutamate  (cytosol)

2. UDP-N-acetylmuramoyl-L-alanine:D-glutamate ligase(ADP-forming), EC 6.3.2.9
   ATP + D-Glutamate + UDP-N-acetylmuramoyl-L-alanine → ADP + Phosphate + H+ + UDP-N-acetylmuramoyl-L-alanyl-D-glutamate  (cytosol)

3. D-Glutamine amidohydrolase, EC 3.5.1.2, 3.5.1.35, 3.5.1.38
   H2O + D-Glutamine → NH3 + D-Glutamate  (cytosol)

4. UDP-N-acetylmuramate:L-alanine ligase (ADP-forming), EC 6.3.2.8
   ATP + L-Alanine + UDP-MurNAc → ADP + Phosphate + H+ + UDP-N-acetylmuramoyl-L-alanine  (cytosol)

Subsystem: D-Glutamine and D-glutamate metabolism